Pathway: Fatty acid degradation - Cutibacterium acnes TypeIA2 P.acn31
KEGG pathway pax00071
Organism: Cutibacterium acnes TypeIA2 P.acn31 (Prokaryotes > Bacteria > Actinomycetota > Cutibacterium)
Derived from the reference map by orthology, which does not show that the pathway is active here.
Class: Metabolism > Lipid metabolism

## Reactions
* Hexadecanoic acid <=> Palmitoyl-CoA. ATP + Hexadecanoic acid + CoA <=> AMP + Palmitoyl-CoA + Diphosphate (R01280, EC 6.2.1.3). Catalysed by long-chain-fatty-acid---CoA ligase: TIA2EST36_07995, TIA2EST36_10930.
* Primary alcohol <=> Aldehyde. Primary alcohol + NAD+ <=> Aldehyde + NADH + H+ (R00623, EC 1.1.1.1). Catalysed by alcohol dehydrogenase, propanol-preferring: TIA2EST36_02675.
* Oxidized rubredoxin => Reduced rubredoxin. 2 Reduced rubredoxin + NAD+ + H+ <=> 2 Oxidized rubredoxin + NADH (R02000, EC 1.18.1.3). Catalysed by 3-phenylpropionate/trans-cinnamate dioxygenase ferredoxin reductase component: TIA2EST36_00715.

## Modules complete in this genome
* beta-Oxidation, acyl-CoA synthesis (M00086)
